# Phytohormone action > brassinosteroid > conjugation and degradation > steroid sulphotransferase

Organism: Beta vulgaris
Source: MapMan bin assignment (PLAZA 5.0)

Genes assigned to this bin (1):
- EL10Ac6g14675

Identifier: 11.3.3.1
Parent bin: Phytohormone action > brassinosteroid > conjugation and degradation
